# Quorum sensing - Neisseria gonorrhoeae NCCP11945
KEGG pathway ngk02024
Organism: Neisseria gonorrhoeae NCCP11945 (Prokaryotes > Bacteria > Betaproteobacteria > Neisseria)
Genes are placed on KEGG's reference pathway by orthology. The organism may not use every step.
Class: Cellular Processes > Cellular community - prokaryotes

Quorum sensing (QS) is a regulatory system that allows bacteria to share information about cell density and adjust gene expression accordingly. All QS bacteria produce and release chemical signal molecules called autoinducers (AIs) that increase in concentration as a function of cell density. The most commonly studied AIs belong to one of the following three categories: acylated homoserine lactones, also referred to as AI-1, used by Gram-negative bacteria; peptide signals, used by Gram-positive bacteria; and AI-2, used by both Gram-negative and Gram-positive bacteria. QS can be divided into at least 4 steps: production of AIs by the bacterial cell; release of AIs, either actively or passively, into the surrounding environment; recognition of AIs by specific receptors; and leading to changes in gene regulation once they exceed a threshold concentration. The processes controlled by QS include virulence, competence, conjugation, antibiotic production, motility, sporulation, and biofilm formation.

[Interactions and regulation (reference wiring, genes placed by orthology)]
* NGK_2568 [luxS] is linked to R-THMF (relation type not given).

[Genes]
* NGK_0022: putative protein-export protein [K03075]
* NGK_0126: Riboflavin biosynthesis protein RibD [K11752; EC 3.5.4.26, 1.1.1.193]
* NGK_0161: export protein SecB [K03071]
* NGK_0299: putative long-chain-fatty-acid--CoA-ligase [K01897; EC 6.2.1.3]
* NGK_0313: anthranilate synthase component II [K01658; EC 4.1.3.27]
* NGK_0317: Conserved hypothetical protein [K03210]
* NGK_0478: Hypothetical protein [K03666]
* NGK_0479: Hfq [K03666]
* NGK_0792: translocase [K03070; EC 7.4.2.8]
* NGK_0933: putative anthranilate synthase component I [K01657; EC 4.1.3.27]
* NGK_1387: Cation uptake regulator [K09823]
* NGK_1402: acyl-CoA synthase [K01897; EC 6.2.1.3]
* NGK_1475: putative GTP cyclohydrolase II [K01497; EC 3.5.4.25]
* NGK_1596: MtrE [K18139]
* NGK_2088: Phospho-2-dehydr-3-deoxyheptonate aldolase [K01626; EC 2.5.1.54]
* NGK_2098: Signal recognition particle signal sequence binding protein Ffh [K03106; EC 3.6.5.4]
* NGK_2171: putative signal recognition particle protein [K03110]
* NGK_2450: preprotein translocase SECY subunit [K03076]
* NGK_2568: S-ribosylhomocysteinase [K07173; EC 4.4.1.21]
* NGK_2658: Inner membrane protein oxaA [K03217]

[Compounds on the reference map, across all species]
Oxygen; Orthophosphate; Sulfate; Succinate semialdehyde; 4-Aminobutanoate; L-Noradrenaline; L-Adrenaline; L-Fucose; N-Butyryl-L-homoserine lactone; N-(3-Oxooctanoyl)homoserine lactone; N-Heptanoylhomoserine lactone; N-(3-Hydroxy-7-cis-tetradecenoyl)homoserine lactone; 2-Heptyl-3-hydroxy-quinolone; AI-2; 3',5'-Cyclic diGMP; CAI-1; N-Acyl-L-homoserine lactone; cis-11-Methyl-2-dodecenoic acid; 2-Heptyl-4(1H)-quinolone; N-(4-Coumaroyl)-L-homoserine lactone; (4S)-4-Hydroxy-5-phosphooxypentane-2,3-dione; N-(3-Hydroxybutanoyl)-L-homoserine lactone; N-Hexanoyl-L-homoserine lactone; N-(3-Oxohexanoyl)-L-homoserine lactone; N-Octanoyl-L-homoserine lactone; N-3-Hydroxyoctanoyl-L-homoserine lactone; N-3-Oxo-dodecanoyl-L-homoserine lactone; cis-2-Dodecenoic acid; AIP-1; CSP; CSP; Blp; SHP2; SHP3; cCF10; iCF10; cAD1; iAD1; ComX pheromone; PhrA pentapeptide; PhrC pentapeptide; PhrE pentapeptide; PhrF pentapeptide; PhrG pentapeptide; PhrH pentapeptide; PhrK pentapeptide; NprX peptide; PapR peptide; AIP-2; AIP-3; AIP-4; AgrD peptide; AgrD1 peptide; GBAP; R-THMF

[Related pathways]
* Flagellar assembly
